Organism: Brassica rapa
Source: MapMan bin assignment (PLAZA 5.0)

Genes assigned to this bin (1):
- BraA08t35243Z

MapMan bin: RNA biosynthesis > RNA polymerase II-dependent transcription > transcription co-activation > MEDIATOR complex > tail module > component MED2/MED29/MED32
Identifier: 15.3.4.4.3.1
Parent bin: RNA biosynthesis > RNA polymerase II-dependent transcription > transcription co-activation > MEDIATOR complex > tail module
